Cell division > plastid division > thylakoid organisation > regulatory protein (EMB1303)
Beta vulgaris subsp. vulgaris, MapMan bin assignment (MapMan store resource 534)

Identifier: 13.5.3.8
Parent bin: Cell division > plastid division > thylakoid organisation

Genes assigned to this bin (2):
- bv2_034200_yuhq
- bv7_167760_ufpc
